Organism: Nocardiopsis dassonvillei subsp. dassonvillei DSM 43111. Proteins placed by automatic annotation (unreviewed entries).

Other members. Genes: pafA (Ndas_1497, D7B3W6)

Pathway: protein pupylation (protein modification) in Nocardiopsis dassonvillei subsp. dassonvillei DSM 43111.
